Quorum sensing - Leptospira mayottensis
KEGG pathway lmay02024
Organism: Leptospira mayottensis (Prokaryotes > Bacteria > Spirochaetota > Leptospira)
Projected from a reference pathway through KEGG orthologs, so not all of it need apply to this organism.
Class: Cellular Processes > Cellular community - prokaryotes

Quorum sensing (QS) is a regulatory system that allows bacteria to share information about cell density and adjust gene expression accordingly. All QS bacteria produce and release chemical signal molecules called autoinducers (AIs) that increase in concentration as a function of cell density. The most commonly studied AIs belong to one of the following three categories: acylated homoserine lactones, also referred to as AI-1, used by Gram-negative bacteria; peptide signals, used by Gram-positive bacteria; and AI-2, used by both Gram-negative and Gram-positive bacteria. QS can be divided into at least 4 steps: production of AIs by the bacterial cell; release of AIs, either actively or passively, into the surrounding environment; recognition of AIs by specific receptors; and leading to changes in gene regulation once they exceed a threshold concentration. The processes controlled by QS include virulence, competence, conjugation, antibiotic production, motility, sporulation, and biofilm formation.

## Genes
- hfq (DPV73_16215): RNA chaperone Hfq [K03666]
- DPV73_06345: anthranilate synthase component I [K01657; EC 4.1.3.27]
- DPV73_06350: aminodeoxychorismate/anthranilate synthase component II [K01658; EC 4.1.3.27]
- DPV73_15680: glycosyltransferase family 2 protein [K12990; EC 2.4.1.-]
- DPV73_11350: two-component system response regulator KdpE [K07667]
- DPV73_16315: antibiotic biosynthesis monooxygenase [K11530; EC 5.3.1.32]
- DPV73_05015: long-chain fatty acid--CoA ligase [K01897; EC 6.2.1.3]
- DPV73_13845: long-chain fatty acid--CoA ligase [K01897; EC 6.2.1.3]
- DPV73_14450: long-chain fatty acid--CoA ligase [K01897; EC 6.2.1.3]
- DPV73_03290: Crp/Fnr family transcriptional regulator [K10914]
- DPV73_17310: bifunctional diaminohydroxyphosphoribosylaminopyrimidine deaminase/5-amino-6-(5-phosphoribosylamino)uracil reductase [K11752; EC 3.5.4.26, 1.1.1.193]
- DPV73_07400: ABC transporter substrate-binding protein [K02035]
- DPV73_00855: ABC transporter permease [K02033]
- DPV73_00850: ABC transporter permease subunit [K02034]
- DPV73_06025: ABC transporter ATP-binding protein [K02031]
- DPV73_13470: ABC transporter ATP-binding protein [K02031]
- DPV73_06020: ABC transporter ATP-binding protein [K02032]
- DPV73_09200: ATP-binding cassette domain-containing protein [K02032]
- DPV73_04710: preprotein translocase YidC [K03217]
- DPV73_01625: preprotein translocase subunit SecE [K03073]
- DPV73_15525: preprotein translocase subunit SecG [K03075]
- DPV73_07595: preprotein translocase subunit SecY [K03076]
- yajC (DPV73_17330): preprotein translocase subunit YajC [K03210]
- DPV73_12920: preprotein translocase subunit SecA [K03070; EC 7.4.2.8]
